One subsystem of EMBL GEMs Halocynthiibacter namhaensis RA2 3, a genome-scale metabolic model of Halocynthiibacter namhaensis RA2 3: 71 reactions and 63 genes.
The model file names no subsystems; reactions are grouped by the subsystem or pathway that their identifiers have in BiGG, VMH, KEGG or MetaCyc, so a group may be only a fragment of its pathway.

1. 2-dehydro-D-gluconate reductase (NADH)
   H+ + NADH + 2-Dehydro-D-gluconate => D-Gluconate + NAD+  (cytosol)
   Genes: WP_039016995.1

2. 2-dehydro-D-gluconate reductase (NADPH), EC 1.1.1.215
   H+ + NADPH + 2-Dehydro-D-gluconate => D-Gluconate + NADP+  (cytosol)
   Genes: WP_039016995.1

3. Arabinose-5-phosphate isomerase, EC 5.3.1.13
   D-Ribulose 5-phosphate <=> D-Arabinose 5-phosphate  (cytosol)
   Genes: WP_039019924.1

4. N-acetylmuramate 6-phosphate hydrolase, EC 4.2.1.126
   N-acetylmuramate 6-phosphate + H2O => N-Acetyl-D-glucosamine 6-phosphate + D-Lactate  (cytosol)

5. N-acetylglucosamine-6-phosphate deacetylase, EC 3.5.1.25
   N-Acetyl-D-glucosamine 6-phosphate + H2O => Acetate + D-Glucosamine 6-phosphate  (cytosol)
   Genes: WP_039018950.1

6. Adenosine hydrolase, EC 3.2.2.8
   Adenosine + H2O => Adenine + D-Ribose  (cytosol)
   Genes: WP_082005643.1

7. Ribokinase, EC 2.7.1.15
   ATP + D-Ribose => ADP + H+ + Alpha-D-Ribose 5-phosphate  (cytosol)
   Genes: WP_039018411.1

8. Phosphopentomutase, EC 5.4.2, 5.4.2.2, 5.4.2.7
   Alpha-D-Ribose 1-phosphate <=> Alpha-D-Ribose 5-phosphate  (cytosol)
   Genes: WP_039016932.1 or WP_039018215.1

9. Alcohol dehydrogenase (glycerol), EC 1.1.1.72
   D-Glyceraldehyde + H+ + NADH <=> Glycerol + NAD+  (cytosol)
   Genes: WP_039018979.1 or WP_039019431.1

10. Glycerol kinase, EC 2.7.1.30
   ATP + Glycerol => ADP + Glycerol 3-phosphate + H+  (cytosol)
   Genes: WP_039017426.1

11. Glycerol-3-phosphate dehydrogenase (NADP), EC 1.1.1.94
   Glycerol 3-phosphate + NADP+ <=> Dihydroxyacetone phosphate + H+ + NADPH  (cytosol)
   Genes: WP_039018464.1

12. Alcohol dehydrogenase (butanol), EC 1.1.1, 1.1.1.-
   NAD+ + Butanol <=> Butanal + H+ + NADH  (cytosol)
   Genes: WP_039019431.1

13. Aldehyde dehydrogenase (butanal, NAD)
   Butanal + H2O + NAD+ => Butyrate (n-C4:0) + 2 H+ + NADH  (cytosol)
   Genes: WP_039017821.1

14. Aldehyde dehydrogenase (phenylacetaldehyde, NAD), EC 1.2.1.5
   H2O + NAD+ + Phenylacetaldehyde <=> 2 H+ + NADH + Phenylacetic acid  (cytosol)
   Genes: WP_039019430.1 or WP_082005758.1

15. Phenylacetate-CoA ligase, EC 6.2.1.30
   ATP + CoA + Phenylacetic acid => AMP + Phenylacetyl-CoA + Diphosphate  (cytosol)
   Genes: WP_039017576.1 or WP_039017876.1 or WP_039020214.1

16. Ring 1,2-phenylacetyl-CoA epoxidase (NADPH)
   H+ + NADPH + O2 + Phenylacetyl-CoA => H2O + NADP+ + Ring 1,2-epoxyphenylacetyl-CoA  (cytosol)

17. Ring 1,2-epoxyphenylacetyl-CoA isomerase (oxepin-CoA forming)
   Ring 1,2-epoxyphenylacetyl-CoA <=> 2-oxepin-2(3H)-ylideneacetyl-CoA  (cytosol)
   Genes: WP_039017875.1

18. Oxepin-CoA hydrolase/ 3-oxo-5,6-dehydrosuberyl-CoA semialdehyde dehydrogenase (NADP+)
   2-oxepin-2(3H)-ylideneacetyl-CoA + 2 H2O + NADP+ => 3-oxo-5,6-dehydrosuberyl-CoA + 2 H+ + NADPH  (cytosol)
   Genes: WP_039017870.1

19. 3-oxo-5,6-dehydrosuberyl-CoA thiolase, EC 2.3.1.223
   3-oxo-5,6-dehydrosuberyl-CoA + CoA => 2,3-dehydroadipyl-CoA + Acetyl-CoA  (cytosol)
   Genes: WP_039017875.1 and WP_039017884.1

20. 2,3-dehydroadipyl-CoA hydratase, EC 4.2.1.17
   2,3-dehydroadipyl-CoA + H2O <=> (3S)-3-Hydroxyadipyl-CoA  (cytosol)
   Genes: WP_052245465.1

21. 3-hydroxyadipyl-CoA dehydrogenase (NAD+), EC 1.1.1.35
   (3S)-3-Hydroxyadipyl-CoA + NAD+ <=> H+ + NADH + 3-Oxoadipyl-CoA  (cytosol)

22. Allantoate amidohydrolase, EC 3.5.3.9
   Allantoate + 2 H+ + 2 H2O => CO2 + 2 Ammonium + (-)-Ureidoglycolate  (cytosol)

23. L-arabinose isomerase, EC 5.3.1.4
   L-Arabinose <=> L-Ribulose  (cytosol)

24. L-ribulokinase (L-ribulose), EC 2.7.1.16
   ATP + L-Ribulose => ADP + H+ + L-Ribulose 5-phosphate  (cytosol)

25. L-ribulose-phosphate 4-epimerase, EC 5.1.3.4
   L-Ribulose 5-phosphate <=> D-Xylulose 5-phosphate  (cytosol)
   Genes: WP_039018385.1

26. 3,5-cyclic-nucleotide phosphodiesterase
   H2O + Cyclic diguanosine monophosphate => H+ + 5-Phosphoguanylyl(3->5)guanosine  (cytosol)
   Genes: WP_039017204.1 or WP_039019320.1 or WP_039019717.1 or WP_052245172.1 or WP_082005633.1

27. Cytidine hydrolase, EC 3.2.2.8
   Cytidine + H2O => Cytosine + D-Ribose  (cytosol)
   Genes: WP_039019166.1 or WP_082005643.1

28. 2,4-dihydroxyhept-2-ene-1,7-dioic acid aldolase, EC 4.1.2.52
   2,4-Dihydroxyhept-2-enedioate => Pyruvate + Succinic semialdehyde  (cytosol)
   Genes: WP_039017994.1

29. Deoxyribokinase, EC 2.7.1.15
   ATP + Deoxyribose => 2-Deoxy-D-ribose 5-phosphate + ADP + H+  (cytosol)
   Genes: WP_039018411.1

30. Deoxyribose-phosphate aldolase, EC 4.1.2.4
   2-Deoxy-D-ribose 5-phosphate => Acetaldehyde + Glyceraldehyde 3-phosphate  (cytosol)
   Genes: WP_052245208.1

31. Aldehyde dehydrogenase (acetaldehyde, NAD), EC 1.2.1.5
   Acetaldehyde + H2O + NAD+ => Acetate + 2 H+ + NADH  (cytosol)
   Genes: WP_039017385.1 or WP_039017453.1 or WP_039017821.1 or WP_039018721.1 or WP_039019810.1 or WP_039019875.1

32. Aldehyde dehydrogenase (acetaldehyde, NADP), EC 1.2.1.5
   Acetaldehyde + H2O + NADP+ => Acetate + 2 H+ + NADPH  (cytosol)
   Genes: WP_039018721.1

33. Phosphopentomutase 2 (deoxyribose), EC 5.4.2.7
   2-Deoxy-D-ribose 1-phosphate <=> 2-Deoxy-D-ribose 5-phosphate  (cytosol)
   Genes: WP_039018215.1

34. Fatty acid oxidation (Butanoyl-CoA )
   Butanoyl-CoA + FAD + H2O + NAD+ => Acetoacetyl-CoA + FADH2 + H+ + NADH  (cytosol)

35. Formyl-CoA Transferase, EC 2.8.3.16
   Formyl-CoA + Oxalate <=> Formate + Oxalyl-CoA  (cytosol)
   Genes: WP_039017011.1

36. Glycerol-2-phosphate phosphatase, EC 3.1.3.19
   Glycerol 2-phosphate + H2O => Glycerol + Phosphate  (cytosol)
   Genes: WP_039018686.1

37. Galactarate dehydratase, EC 4.2.1.42
   D-Galactarate => 5-Dehydro-4-deoxy-D-glucarate + H2O  (cytosol)

38. 5-dehydro-4-deoxyglucarate aldolase, EC 4.1.2.20
   5-Dehydro-4-deoxy-D-glucarate => 2-Hydroxy-3-oxopropanoate + Pyruvate  (cytosol)
   Genes: WP_039017994.1

39. Tartronate semialdehyde reductase, EC 1.1.1.60
   2-Hydroxy-3-oxopropanoate + H+ + NADH <=> (R)-Glycerate + NAD+  (cytosol)
   Genes: WP_039019008.1

40. Galactokinase, EC 2.7.1.6
   ATP + D-Galactose <=> ADP + Alpha-D-Galactose 1-phosphate + H+  (cytosol)

41. UDPglucose--hexose-1-phosphate uridylyltransferase, EC 2.7.7.12
   Alpha-D-Galactose 1-phosphate + UDPglucose <=> D-Glucose 1-phosphate + UDPgalactose  (cytosol)

42. Phosphoglucomutase, EC 5.4.2.5
   D-Glucose 1-phosphate <=> D-Glucose 6-phosphate  (cytosol)
   Genes: WP_039016932.1 or WP_039018630.1 or WP_039019351.1

43. UDPglucose 4-epimerase, EC 5.1.3.2
   UDPglucose <=> UDPgalactose  (cytosol)
   Genes: WP_039020069.1

44. Hexokinase (D-fructose:ATP), EC 2.7.1.4
   ATP + D-Fructose => ADP + D-Fructose 6-phosphate + H+  (cytosol)
   Genes: WP_039018091.1 or WP_039019055.1

45. Hydroxypyruvate reductase (NADH), EC 1.1.1.81
   H+ + Hydroxypyruvate + NADH => (R)-Glycerate + NAD+  (cytosol)
   Genes: WP_039016928.1 or WP_039016995.1 or WP_039018515.1 or WP_039018684.1

46. Hydroxypyruvate reductase (NADPH), EC 1.1.1.81
   H+ + Hydroxypyruvate + NADPH => (R)-Glycerate + NADP+  (cytosol)
   Genes: WP_039016928.1 or WP_039016995.1

47. Ketoinositol reductase
   Myo-Inositol + NADP+ <=> H+ + NADPH + 2-Inosose  (cytosol)
   Genes: WP_039017931.1

48. B-galactosidase, EC 3.2.1.23
   H2O + Lactose => D-Galactose + D-Glucose  (periplasm)

49. Lactaldehyde dehydrogenase, EC 1.2.1.22
   H2O + L-Lactaldehyde + NAD+ => 2 H+ + L-Lactate + NADH  (cytosol)
   Genes: WP_039017821.1 or WP_039018979.1 or WP_039019430.1 or WP_039019810.1

50. 2-methylcitrate dehydratase, EC 4.2.1.79
   2-Methylcitrate => Cis-2-Methylaconitate + H2O  (cytosol)

51. 2-methylisocitrate dehydratase, EC 4.2.1.99
   Cis-2-Methylaconitate + H2O <=> Methylisocitrate  (cytosol)
   Genes: WP_039018181.1

52. Methylmalonyl-CoA mutase
   Succinyl-CoA => (S)-Methylmalonyl-CoA  (cytosol)
   Genes: WP_052245489.1

53. Methylmalonyl-CoA decarboxylase, EC 4.1.1.9
   H+ + (S)-Methylmalonyl-CoA => CO2 + Propanoyl-CoA  (cytosol)

54. Pyruvate synthase
   2-Oxobutanoate + CoA + Ferredoxin (oxidized form 4:2) <=> CO2 + H+ + Propanoyl-CoA + Ferredoxin (reduced form 4:2)  (cytosol)

55. 3-methyl-2-oxopentanoate dehydrogenase (ferredoxin)
   (S)-3-Methyl-2-oxopentanoate + CoA + Ferredoxin (oxidized form 4:2) <=> CO2 + H+ + 2-Methylbutanoyl-CoA + Ferredoxin (reduced form 4:2)  (cytosol)

56. Phosphate acetyltransferase, EC 2.3.1.8
   Phosphate + Propanoyl-CoA => CoA + Propanoyl phosphate  (cytosol)
   Genes: WP_039017834.1

57. Propionate kinase, EC 2.7.2.15
   ADP + Propanoyl phosphate <=> ATP + Propionate (n-C3:0)  (cytosol)

58. Acetate-CoA ligase (ADP-forming), EC 6.2.1.13
   ATP + CoA + Propionate (n-C3:0) => ADP + Phosphate + Propanoyl-CoA  (cytosol)
   Genes: WP_039017197.1

59. Methylmalonyl-CoA epimerase, EC 5.1.99.1
   (R)-Methylmalonyl-CoA <=> (S)-Methylmalonyl-CoA  (cytosol)
   Genes: WP_039017137.1 or WP_039017167.1

60. Methylmalonyl-CoA mutase, EC 5.4.99.2
   Succinyl-CoA => (R)-Methylmalonyl-CoA  (cytosol)
   Genes: WP_052245489.1

61. Phosphoglycolate phosphatase, EC 3.1.3.18
   2-Phosphoglycolate + H2O => Glycolate + Phosphate  (cytosol)
   Genes: WP_039017493.1 or WP_039017847.1 or WP_039019351.1 or WP_039020180.1

62. Glycolate oxidase
   Glycolate + Ubiquinone-8 => Glyoxylate + Ubiquinol-8  (cytosol)
   Genes: WP_039019041.1 and WP_039019042.1 and WP_039019043.1

63. Glycolate oxidase
   Glycolate + Menaquinone 8 => Glyoxylate + Menaquinol 8  (cytosol)
   Genes: WP_039019041.1 and WP_039019042.1 and WP_039019043.1

64. Glycolate oxidase
   2-Demethylmenaquinone 8 + Glycolate => 2-Demethylmenaquinol 8 + Glyoxylate  (cytosol)
   Genes: WP_039019041.1 and WP_039019042.1 and WP_039019043.1

65. Phosphomannomutase, EC 5.4.2.8
   D-Mannose 1-phosphate <=> D-Mannose 6-phosphate  (cytosol)
   Genes: WP_039016932.1

66. Taurine dioxygenase, EC 1.14.11.17
   2-Oxoglutarate + O2 + Taurine => Aminoacetaldehyde + CO2 + H+ + Sulfite + Succinate  (cytosol)
   Genes: WP_039020244.1

67. Uridine hydrolase, EC 3.2.2.3
   H2O + Uridine => D-Ribose + Uracil  (cytosol)
   Genes: WP_039019166.1 or WP_082005643.1

68. Gamma-glutamyl-gamma aminobutyric acid dehydrogenase, EC 1.2.1.-
   Gamma-glutamyl-gamma-butyraldehyde + H2O + NADP+ <=> Gamma-glutamyl-gamma aminobutyric acid + 2 H+ + NADPH  (cytosol)
   Genes: WP_039019810.1

69. Gamma-glutamyl-gamma-aminobutyric acid hydrolase, EC 3.5.1.94
   Gamma-glutamyl-gamma aminobutyric acid + H2O => 4-Aminobutanoate + L-Glutamate  (cytosol)
   Genes: WP_039020159.1

70. Gamma glutamyl putrescine synthase, EC 6.3.1.11
   ATP + L-Glutamate + Putrescine => ADP + Gamma-glutamyl-putrescine + H+ + Phosphate  (cytosol)
   Genes: WP_039016944.1

71. Gamma glutamyl putrescine oxidase
   Gamma-glutamyl-putrescine + H2O + O2 => Gamma-glutamyl-gamma-butyraldehyde + Hydrogen peroxide + Ammonium  (cytosol)
   Genes: WP_039016940.1

Subsystem: Alternate Carbon Metabolism